Glutamine biosynthesis in Candidatus Roseilinea

Genome GCA_025998955.1 (Chloroflexota); 5 of 6 orthologous groups present.

- GdhA, Glutamate dehydrogenase (COG0334; EC 1.4.1.2;EC 1.4.1.4): KatS3mg053_1831 (BCX03893.1, 445 aa)
- GlnA, Glutamine synthetase (COG0174; EC 6.3.1.2): KatS3mg053_1155 (BCX03217.1, 476 aa), KatS3mg053_3787 (BCX05849.1, 447 aa)
- GltB1, Glutamate synthase domain 1 (COG0067; EC 1.4.1.13): KatS3mg053_0160 (BCX02222.1, 1590 aa)
- GltB2, Glutamate synthase domain 2 (COG0069; EC 1.4.1.13): KatS3mg053_0160 (BCX02222.1, 1590 aa)
- GltB3, Glutamate synthase domain 3 (COG0070; EC 1.4.1.13): KatS3mg053_0160 (BCX02222.1, 1590 aa)
Not found in this genome: GltD (COG0493)
